Fatty acid biosynthesis in Xylanimonas oleitrophica

Class: Lipid metabolism. Proteins placed by automatic annotation (unreviewed entries).

Member: beta-ketoacyl-[acyl-carrier-protein] synthase III (EC 2.3.1.180). Genes: fabH (DNL40_06150, A0A2W5WQW6)
  malonyl-[ACP] + acetyl-CoA + H(+) = 3-oxobutanoyl-[ACP] + CO2 + CoA [RHEA:12080]
Member: beta-ketoacyl-[acyl-carrier-protein] synthase I (EC 2.3.1.41); beta-ketoacyl-[acyl-carrier-protein] synthase II (EC 2.3.1.179). Genes: DNL40_06140 (A0A2W5X0D7)
  a fatty acyl-[ACP] + malonyl-[ACP] + H(+) = a 3-oxoacyl-[ACP] + holo-[ACP] + CO2 [RHEA:22836]
  (9Z)-hexadecenoyl-[ACP] + malonyl-[ACP] + H(+) = 3-oxo-(11Z)-octadecenoyl-[ACP] + holo-[ACP] + CO2 [RHEA:55040]
Other members. Genes: acpP (DNL40_06145, A0A2W5WZA3)
